A KEGG organism pathway
Organism: Macrosteles quadrilineatus (aster leafhopper) (Eukaryotes > Animals > Insects > other Insecta)
Derived from the reference map by orthology, which does not show that the pathway is active here.

[Reactions]
* UDP-alpha-D-galactose + Procollagen 5-hydroxy-L-lysine <=> UDP + 5-(D-Galactosyloxy)-L-lysine-procollagen (R03380, EC 2.4.1.50). Catalysed by collagen beta-1,O-galactosyltransferase: 128995352, 129005759; lysyl hydroxylase/galactosyltransferase/glucosyltransferase: 128991601, 128992403.
* UDP-glucose + 5-(D-Galactosyloxy)-L-lysine-procollagen <=> UDP + 1,2-D-Glucosyl-5-D-(galactosyloxy)-L-lysine-procollagen (R04491, EC 2.4.1.66). Catalysed by lysyl hydroxylase/galactosyltransferase/glucosyltransferase: 128991601, 128992403.
* UDP-N-acetyl-D-galactosamine + [Protein]-L-serine <=> UDP + Tn antigen (R05907, EC 2.4.1.41). Catalysed by polypeptide N-acetylgalactosaminyltransferase: 128985847, Pgant7 (128986514), 128986779, Pgant2 (128988131), Pgant5 (128988698), 128989584, 128989667, 128989826, 128992197, Pgant9 (129001968).
* UDP-D-galactose + Tn antigen <=> UDP + Thomsen-Friedenreich antigen (R05908, EC 2.4.1.122). Catalysed by glycoprotein-N-acetylgalactosamine 3-beta-galactosyltransferase: 129002039, 129002500, 129002826, 129003475, 129004460.
* Dolichyl phosphate D-mannose + [Protein]-L-serine <=> Dolichyl phosphate + G13027 (R07620, EC 2.4.1.109). Catalysed by dolichyl-phosphate-mannose-protein mannosyltransferase: twisted (128983149), rt (129001194).
* UDP-D-xylose + G13051 <=> UDP + G03532 (R09290, EC 2.4.2.42). Catalysed by UDP-D-xylose:beta-D-glucoside alpha-1,3-D-xylosyltransferase: 128996048, 129004746.
* GDP-L-fucose + [Protein]-L-serine <=> GDP + G13052 (R09295, EC 2.4.1.221). Catalysed by peptide-O-fucosyltransferase: 129001286, 129004184, 129004322.
* UDP-N-acetyl-D-glucosamine + G13052 <=> UDP + G13053 (R09296, EC 2.4.1.222). Catalysed by fringe: 128991345.
* UDP-N-acetyl-D-glucosamine + [Protein]-L-serine <=> UDP + G12573 (R09304, EC 2.4.1.255). Catalysed by protein O-GlcNAc transferase: 128995877, 128995885; EGF domain-specific O-GlcNAc transferase: Eogt (129000174).
* UDP-D-glucose + [Protein]-L-serine <=> UDP + G13051 (R09315, EC 2.4.1.376). Catalysed by EGF-domain serine glucosyl/xylosyltransferase: 128997977.
* UDP-D-glucose + G13052 <=> UDP + G10981 (R09316, EC 2.4.1.-). Catalysed by UDP-glucose:O-linked fucose beta-1,3-glucosyltransferase: 129006013.
* UDP-D-glucuronate + Thomsen-Friedenreich antigen <=> UDP + Glucuronylated core 1 glycans (linear) (R12482, EC 2.4.1.135). Catalysed by beta-1,3-glucuronyltransferase P: 128997826.
* UDP-D-xylose + G03532 <=> UDP + G10913 (R12637, EC 2.4.2.62). Catalysed by xylosyl alpha-1,3-xylosyltransferase: 128991900.

The pathway described above: Other types of O-glycan biosynthesis - Macrosteles quadrilineatus (aster leafhopper)
KEGG pathway mqu00514
Class: Metabolism > Glycan biosynthesis and metabolism
